Organism: Trinickia fusca. Proteins placed by automatic annotation (unreviewed entries).

Sub-pathway: AMP from ADP
Step 1 of 1: adenylate kinase (EC 2.7.4.3). Genes: adk (D7S89_09315, A0A494XPN9)
  AMP + ATP = 2 ADP [RHEA:12973]

Sub-pathway: AMP from adenine
Step 1 of 1: adenine phosphoribosyltransferase (EC 2.4.2.7). Genes: apt (D7S89_10435, A0A494XHJ5)
  AMP + diphosphate = 5-phospho-alpha-D-ribose 1-diphosphate + adenine [RHEA:16609]

Pathway: AMP biosynthesis via salvage pathway (purine metabolism) in Trinickia fusca.
